Galactose metabolism in Olsenella sp. Marseille-P2300 (metagenomic species pangenome msp_0873)
Subsystem of Gut microbiome atlas model msp_0873, a genome-scale metabolic model of Olsenella sp. Marseille-P2300 (metagenomic species pangenome msp_0873). It holds 22 reactions.
The model file names no subsystems; reactions are grouped by the subsystem or pathway that their identifiers have in BiGG, VMH, KEGG or MetaCyc, so a group may be only a fragment of its pathway.

reaction | equation | compartment | EC | gene rule | PMID
rxn00214: UDPglucose 4-epimerase | UDP-glucose <-> UDP-galactose | cytosol | 5.1.3.2 | - | -
rxn00358: UDP-D-galactopyranose furanomutase | UDP-galactose <-> UDP-D-galacto-1,4-furanose | cytosol | 5.4.99.9 | - | -
rxn00701: UDPglucose:alpha-D-galactose-1-phosphate uridylyltransferase | UDP-glucose + D-Galactose 1-phosphate <-> UDP-galactose + Glucose-1-phosphate | cytosol | 2.7.7.12 | - | -
rxn00819: Galactosylglycerol galactohydrolase | H2O + Galactosylglycerol -> Glycerol + Galactose | cytosol | 3.2.1.22 | - | -
rxn00808: ATP:D-galactose 1-phosphotransferase | ATP + Galactose -> ADP + D-Galactose 1-phosphate | cytosol | 2.7.1.6 | - | -
rxn00890: 1-alpha-D-Galactosyl-myo-inositol galactohydrolase | H2O + Galactinol -> Galactose + L-Inositol | cytosol | 3.2.1.22 | - | -
rxn00977: Epimelibiose galactohydrolase | H2O + Epimelibiose -> Galactose + D-Mannose | cytosol | 3.2.1.22 | - | -
rxn02093: Melibiitol galactohydrolase | H2O + Melibiitol -> Galactose + Sorbitol | cytosol | 3.2.1.22 | - | -
rxn02318: D-Galactose 6-phosphate ketol-isomerase | 6-Phospho-D-galactose <-> D-Tagatose 6-phosphate | cytosol | 5.3.1.26 | - | -
rxn02314: ATP:D-tagatose-6-phosphate 1-phosphotransferase | ATP + D-Tagatose 6-phosphate -> ADP + D-Tagatose 1,6-biphosphate | cytosol | 2.7.1.11, 2.7.1.144, 2.7.1.145, 2.7.1.56 | - | -
rxn00787: D-Tagatose 1,6-bisphosphate triosephosphate lyase | D-Tagatose 1,6-biphosphate <-> Glycerone-phosphate + Glyceraldehyde3-phosphate | cytosol | 4.1.2.40 | - | -
rxn02317: ITP:D-Tagatose 6-phosphate 1-phosphotransferase | ITP + D-Tagatose 6-phosphate <-> IDP + D-Tagatose 1,6-biphosphate | cytosol | 2.7.1.11 | - | -
rxn02315: CTP:D-Tagatose 6-phosphate 1-phosphotransferase | CTP + D-Tagatose 6-phosphate -> CDP + D-Tagatose 1,6-biphosphate | cytosol | 2.7.1.11 | - | -
rxn02316: UTP:D-Tagatose 6-phosphate 1-phosphotransferase | UTP + D-Tagatose 6-phosphate -> UDP + D-Tagatose 1,6-biphosphate | cytosol | 2.7.1.11 | - | -
rxn02596: a-galactosidase (stachyose) | H2O + Stachyose -> Galactose + Melitose | cytosol | 3.2.1.22 | - | -
rxn00818: Raffinose galactohydrolase | H2O + Melitose -> Sucrose + Galactose | cytosol | 3.2.1.22 | - | -
rxn00575: alpha-D-Glucoside glucohydrolase | H2O + Sucrose -> D-Glucose + D-Fructose | cytosol | 3.2.1.20, 3.2.1.26, 3.2.1.48 | - | -
rxn03838 | H2O + Manninotriose -> Galactose + Melibiose | cytosol | 3.2.1.22 | - | -
rxn00817: alpha-D-Glucoside glucohydrolase | H2O + Melibiose -> D-Glucose + Galactose | cytosol | 3.2.1.20, 3.2.1.22 | - | -
rxn06934: Protein-N(pai)-phosphohistidine:sugar N(pai)-phosphotransferase | H+ + Dulcose + Protein N-pros-phosphohistidine -> Galactitol 1-phosphate + Protein histidine | cytosol | 2.7.1.69 | - | -
rxn11878: Protein-N(pai)-phosphohistidine:N-Acetyl-D-galactosamine | H+ + N-Acetyl-D-chondrosamine + Protein N-pros-phosphohistidine -> N-Acetyl-D-galactosamine 6-phosphate + Protein histidine | cytosol | 2.7.1.69 | - | -
rxn11879: Protein-N(pai)-phosphohistidine:D-Galactosamine | H+ + D-Chondrosamine + Protein N-pros-phosphohistidine -> D-Galactosamine 6-phosphate + Protein histidine | cytosol | 2.7.1.69 | - | -